Sulfur metabolism in Candidatus Nitrosopumilus koreensis AR1
Subsystem of Path2Models BMID000000142260, a genome-scale metabolic model of Candidatus Nitrosopumilus koreensis AR1. It holds 10 reactions and 6 genes.
The model assigns no subsystems; reactions are grouped by the KEGG pathway of their KEGG reaction, so a group may be only a fragment of its pathway. Arrows are two-way because the pipeline did not curate directions.

1. O3-acetyl-L-serine:hydrogen-sulfide 2-amino-2-carboxyethyltransferase, EC 2.5.1.47, 2.5.1.49, 2.5.1.65, 4.2.99.8
   acetate + L-cysteine zwitterion <=> O-acetyl-L-serine zwitterion + hydrogen sulfide  (intracellular)
   Genes: NKOR_RS03415 [NKOR_03435]

2. hydrogen-sulfide:NADP+ oxidoreductase, EC 1.8.1.2, 1.8.2.2
   3 H2O + 3 NADP(+) + hydrogen sulfide <=> 3 H(+) + 3 NADPH + HSO(3)(-)  (intracellular)
   Genes: NKOR_RS03480 [NKOR_03500]

3. adenosine 3',5'-bisphosphate,sulfite:oxidized-thioredoxin oxidoreductase (3'-phosphoadenosine-5'-phosphosulfate -forming), EC 1.8.4.8
   H(+) + thioredoxin disulfide + adenosine 3',5'-bisphosphate + HSO(3)(-) <=> thioredoxin + 3'-phosphoadenosine-5'-phosphosulfate  (intracellular)
   Genes: NKOR_RS09760 [NKOR_09830]

4. ATP:adenylylsulfate 3'-phosphotransferase, EC 2.7.1.25
   H(+) + 3'-phosphoadenosine-5'-phosphosulfate + ADP <=> adenosine 5'-phosphosulfate + ATP  (intracellular)
   Genes: cysC [NKOR_09705] or NKOR_RS09640 [NKOR_09710]

5. ATP:sulfate adenylyltransferase, EC 2.7.7.4
   H(+) + ATP + sulfate <=> diphosphate(3-) + adenosine 5'-phosphosulfate  (intracellular)
   Genes: sat [NKOR_09835]

6. 3'-Phospho-5'-adenylyl sulfate 3'-phosphohydrolase, EC 3.1.3.7
   H2O + 3'-phosphoadenosine-5'-phosphosulfate <=> adenosine 5'-phosphosulfate + phosphate  (intracellular)
   Genes: NKOR_RS09640 [NKOR_09710] or cysC [NKOR_09705]

7. ADP:sulfate adenylyltransferase, EC 2.7.7.5
   H(+) + sulfate + ADP <=> adenosine 5'-phosphosulfate + phosphate  (intracellular)
   Genes: sat [NKOR_09835]

8. Adenylylsulfate sulfohydrolase, EC 3.6.2.1
   H2O + adenosine 5'-phosphosulfate <=> 2 H(+) + AMP + sulfate  (intracellular)
   Genes: sat [NKOR_09835]

9. Hydrogen-sulfide:ferredoxin oxidoreductase, EC 1.8.7.1
   8 H(+) + 3 reduced ferredoxin + HSO(3)(-) <=> 3 oxidized ferredoxin + 3 H2O + hydrogen sulfide  (intracellular)
   Genes: NKOR_RS03480 [NKOR_03500]

10. hydrogen-sulfide:acceptor oxidoreductase, EC 1.8.99.1
   3 H2O + hydrogen sulfide + an oxidized electron acceptor <=> 6 H(+) + AH2 + HSO(3)(-)  (intracellular)
   Genes: NKOR_RS03480 [NKOR_03500]